# Folate transport and metabolism - Thermobaculum terrenum
KEGG pathway ttr04981
Organism: Thermobaculum terrenum (Prokaryotes > Bacteria > Chloroflexota > Thermobaculum)
Projected from a reference pathway through KEGG orthologs, so not all of it need apply to this organism.
Class: Organismal Systems > Digestive system

Genes
- Tter_0031: Glycine hydroxymethyltransferase [K00600; EC 2.1.2.1]
- Tter_2133: homocysteine S-methyltransferase [K00544; EC 2.1.1.5]
